Organism: Microbacterium trichothecenolyticum. Proteins placed by automatic annotation (unreviewed entries).

Member: purine-nucleoside phosphorylase (EC 2.4.2.1). Genes: punA (RS82_03123, A0A0M2H9A3)
  a purine 2'-deoxy-D-ribonucleoside + phosphate = a purine nucleobase + 2-deoxy-alpha-D-ribose 1-phosphate [RHEA:36431]

Pathway: purine nucleoside salvage (purine metabolism) in Microbacterium trichothecenolyticum.
